Gluconeogenesis in Paraliobacillus zengyii X-1125

Genome GCF_003268595.1 (Bacilli); 2 of 6 orthologous groups present.

- FbpC, Fructose-1,6-bisphosphatase (COG3855; EC 3.1.3.11): DM447_RS05525 (WP_112180265.1, 643 aa)
  beta-D-fructose 1,6-bisphosphate + H2O = beta-D-fructose 6-phosphate + phosphate
- SuhB, Archaeal fructose-1,6-bisphosphatase (COG0483; EC 3.1.3.11): DM447_RS08035 (WP_112180725.1, 267 aa)
  beta-D-fructose 1,6-bisphosphate + H2O = beta-D-fructose 6-phosphate + phosphate
Not found in this genome: PpsA (COG0574), PckA (COG1866), PckG (COG1274), Fbp (COG0158)
